Organism: Homo sapiens

Components:
PIP5K1B (Phosphatidylinositol 4-phosphate 5-kinase type-1 beta, UniProt O14986)
SMYD4 (Protein-lysine N-methyltransferase SMYD4, UniProt Q8IYR2)

hu.MAP: huMAP3_00630.1
Evidence: machine learning method evidence used in automatic assertion (ECO:0008004)

Complex: Predicted complex PIP5K1B-SMYD4
Complex Portal accession: CPX-25702